MapMan bin: Lipid metabolism > fatty acid biosynthesis > plastidial fatty acid synthase (ptFAS) system > enoyl-ACP reductase (ER)
Species: Chlamydomonas reinhardtii
Database: MapMan bin assignment (PLAZA 5.0)
Identifier: 5.1.4.5
Parent bin: Lipid metabolism > fatty acid biosynthesis > plastidial fatty acid synthase (ptFAS) system

Genes assigned to this bin (1):
- CHLRE_06g294950v5 (uncharacterized protein)
